Organism: Pontivivens ytuae. Proteins placed by automatic annotation (unreviewed entries).

Member: enoyl-[acyl-carrier-protein] reductase (NADH) (EC 1.3.1.9). Genes: fabI (I0K15_01770, A0A7S9LSK6), I0K15_05510 (A0A7S9LTY9), fabI (I0K15_07110, A0A7S9LUP3)
  a 2,3-saturated acyl-[ACP] + NAD(+) = a (2E)-enoyl-[ACP] + NADH + H(+) [RHEA:10240]
Member: beta-ketoacyl-[acyl-carrier-protein] synthase III (EC 2.3.1.180). Genes: fabH (I0K15_15305, A0A7S9LQB6)
  malonyl-[ACP] + acetyl-CoA + H(+) = 3-oxobutanoyl-[ACP] + CO2 + CoA [RHEA:12080]
Member: 3-hydroxyacyl-[acyl-carrier-protein] dehydratase (EC 4.2.1.59). Genes: fabA (I0K15_05525, A0A7S9LUX6)
  a (3R)-hydroxyacyl-[ACP] = a (2E)-enoyl-[ACP] + H2O [RHEA:13097]
Member: 3-oxoacyl-[acyl-carrier-protein] reductase (EC 1.1.1.100). Genes: fabG (I0K15_18640, A0A7S9LRQ9)
  a (3R)-hydroxyacyl-[ACP] + NADP(+) = a 3-oxoacyl-[ACP] + NADPH + H(+) [RHEA:17397]
Member: beta-ketoacyl-[acyl-carrier-protein] synthase I (EC 2.3.1.41); beta-ketoacyl-[acyl-carrier-protein] synthase II (EC 2.3.1.179). Genes: fabF (I0K15_18650, A0A7S9LRA0)
  a fatty acyl-[ACP] + malonyl-[ACP] + H(+) = a 3-oxoacyl-[ACP] + holo-[ACP] + CO2 [RHEA:22836]
  (9Z)-hexadecenoyl-[ACP] + malonyl-[ACP] + H(+) = 3-oxo-(11Z)-octadecenoyl-[ACP] + holo-[ACP] + CO2 [RHEA:55040]
Other members. Genes: accB (I0K15_15935, A0A7S9LQA6), acpP (I0K15_18645, A0A7S9LRG6), acpP (I0K15_01965, A0A7S9LSN7)

Pathway: fatty acid biosynthesis (lipid metabolism) in Pontivivens ytuae.
